Clusters of the STRING functional association network
Organism: Felis catus

Protein phosphatase 1 regulatory subunit 12A/B/C, and Serine-threonine protein phosphatase, N-terminal: PPP1R12C, PPP1CA, PPP1R12A, PPP1CB, PPP1R14A
Protein phosphatase inhibitor 2 (IPP-2), and Glycoside hydrolase, family 22: PPP1R7, PPP1R2, LOC101091348, LOC102899307, PPP1R11, ENSFCAP00000057591
Mixed, incl. Cortical endoplasmic reticulum, and Positive regulation of proteoglycan biosynthetic process: SLC12A9, MUSTN1, STIMATE, MAP3K7CL, RERGL
UBX domain: UBXN1, UBXN4, UBXN8, UBXN6, NSFL1C, UBXN2A
Mixed, incl. Alpha-N-methyltransferase NTM1, and Transmembrane protein 106: VWDE, METTL11B, ARL4C, TMEM106B, ARL4A, ENSFCAP00000060103
Ephrin receptor signaling pathway, and Sema domain: RND1, PLXND1, CHCHD6, IRGC, PLXNB1, FARP2, SEMA4D, NRP1, KIRREL2, EPHA1, EPHA4, SEMA7A, EPHB3, EPHA2, PLXNB2, TLN1, EPHB6, EFNB2, EPHA7, SEMA3E, SEMA3C, EPHA8, TENM3, SEMA3A, SEMA6A, EPHA3, EPHA10, EPHB2, ARVCF, PLXNC1, SEMA6D, PLXNA2, EPHA5, EPHB4, DCLK1, EFNA5, EPHB1, EFNA4, NGEF, SEMA6C, PIP5K1C, RHOD, EFNB3, EFNA2, EPHA6, SEMA4C, EFNA3, PLXNA4, SEMA4A, FES, PLXNB3, EFNA1, SEMA6B, EFNB1, PLXNA3
Sema domain, and SEMA3A-Plexin repulsion signaling by inhibiting Integrin adhesion: RND1, PLXND1, CHCHD6, PLXNB1, FARP2, SEMA4D, NRP1, SEMA7A, PLXNB2, TLN1, SEMA3E, SEMA3C, SEMA3A, SEMA6A, ARVCF, PLXNC1, SEMA6D, PLXNA2, DCLK1, SEMA6C, PIP5K1C, RHOD, SEMA4C, PLXNA4, SEMA4A, FES, PLXNB3, SEMA6B, PLXNA3
Sema domain, and SEMA3A-Plexin repulsion signaling by inhibiting Integrin adhesion: RND1, PLXND1, CHCHD6, PLXNB1, FARP2, SEMA4D, NRP1, SEMA7A, PLXNB2, TLN1, SEMA3E, SEMA3C, SEMA3A, PLXNC1, PLXNA2, SEMA6C, PIP5K1C, RHOD, SEMA4C, PLXNA4, SEMA4A, FES, PLXNB3, PLXNA3
Plexin, TIG domain 1, and Semaphorin: RND1, PLXND1, CHCHD6, PLXNB1, SEMA4D, NRP1, PLXNB2, SEMA3E, SEMA3C, SEMA3A, PLXNA2, RHOD, SEMA4C, PLXNA4, SEMA4A, FES, PLXNB3, PLXNA3
Mixed, incl. Plexin, TIG domain 1, and Neuropilin: PLXND1, CHCHD6, NRP1, SEMA3E, SEMA3C, SEMA3A, PLXNA2, RHOD, PLXNA4, FES, PLXNA3
Plexin, TIG domain 2, and Neuropilin: NRP1, SEMA3A, PLXNA2, PLXNA4, FES, PLXNA3
Plexin, TIG domain 1, and Sema4D mediated inhibition of cell attachment and migration: RND1, PLXNB1, SEMA4D, PLXNB2, SEMA4C, PLXNB3
Other semaphorin interactions, and Plakophilin/Delta catenin: SEMA6A, ARVCF, SEMA6D, DCLK1, SEMA6B
Ephrin receptor signaling pathway: KIRREL2, EPHA1, EPHA4, EPHB3, EPHA2, EPHB6, EFNB2, EPHA7, EPHA8, EPHA3, EPHA10, EPHB2, EPHA5, EPHB4, EFNA5, EPHB1, EFNA4, NGEF, EFNB3, EFNA2, EPHA6, EFNA3, EFNA1, EFNB1
Ephrin receptor signaling pathway: EPHA1, EPHA4, EPHB3, EPHA2, EPHB6, EFNB2, EPHA7, EPHA8, EPHB2, EPHB4, EFNA5, EPHB1, EFNA4, NGEF, EFNB3, EFNA3, EFNA1, EFNB1
Ephrin receptor signaling pathway: EPHA4, EPHB3, EPHA2, EPHB6, EFNB2, EPHB4, EFNA5, EPHB1, EFNB3, EFNA1, EFNB1
Ephrin, and Positive regulation of T cell costimulation: EPHB3, EPHB6, EFNB2, EPHB4, EFNB3, EFNB1
Mixed, incl. Netrin-1 signaling, and Signaling by ROBO receptors: DRAXIN, SLIT1, ADGRL3, ROBO3, ROBO4, SEMA3F, TENM1, SLIT3, IGDCC4, DCC, ROBO1, NELL2, LRRC4C, TESK1, FLRT2, NTN5, UNC5B, TENM2, SPICE1, UNC5A, ADGRL2, NEO1, UNC5C, SLIT2, DSCAML1, PTPRO, ROBO2, NTN4, TENM4, RGMB, NRP2, UNC5D, ENSFCAP00000050553, SLITRK2, NTN3, TMEM18, ADGRL1, DSCAM, ENSFCAP00000054276, RGMA, FLRT3, NTN1, ENSFCAP00000060568, NTNG1
Mixed, incl. Netrin-1 signaling, and Roundabout signaling pathway: DRAXIN, SLIT1, ROBO3, ROBO4, SEMA3F, SLIT3, IGDCC4, DCC, ROBO1, NELL2, NTN5, UNC5B, SPICE1, UNC5A, NEO1, UNC5C, SLIT2, DSCAML1, ROBO2, NTN4, RGMB, NRP2, NTN3, DSCAM, RGMA, FLRT3, NTN1
Netrin-1 signaling, and Chemorepulsion of axon: IGDCC4, DCC, NTN5, UNC5A, NEO1, UNC5C, DSCAML1, NTN4, RGMB, NTN3, DSCAM, RGMA, NTN1
Anterior/posterior axon guidance, and laminin-1 binding: DCC, UNC5A, UNC5C, NTN4, DSCAM, NTN1
Mixed, incl. Hrd1p ubiquitin ligase ERAD-L complex, and Protein OS-9-like: SEL1L2, LRP2BP, LNP1, AMFR, SEL1L, ERLEC1, OS9, SPATA5L1, DERL2, DERL1, FAF2, SYVN1, ENSFCAP00000028761, DERL3, RNF139, UBAC2
Mixed, incl. Response to cortisol, and ROBO receptors bind AKAP5: ROBO3, ROBO4, SLIT3, ROBO1, NELL2, SLIT2
Mixed, incl. GPCR, family 2, latrophilin, and YD repeat: ADGRL3, TENM1, LRRC4C, FLRT2, TENM2, ADGRL2, PTPRO, TENM4, UNC5D, ENSFCAP00000050553, SLITRK2, ADGRL1, ENSFCAP00000060568, NTNG1
YD repeat, and Latrophilin Cytoplasmic C-terminal region: TENM1, TENM2, ADGRL2, TENM4, ADGRL1
Hrd1p ubiquitin ligase ERAD-L complex, and Protein OS-9-like: SEL1L2, AMFR, SEL1L, ERLEC1, OS9, SPATA5L1, DERL2, DERL1, SYVN1, DERL3
Slitrk family, and Filtration diaphragm assembly: LRRC4C, PTPRO, SLITRK2, ENSFCAP00000060568, NTNG1
Mixed, incl. Nephrin family interactions, and CD34/Podocalyxin: KIRREL1, NPHS2, DEF8, PPEF2, CHN2, RRBP1, SHROOM3, NPHS1, RIN3, CD2AP, TREML2, CASS4, NCK1, SAMSN1, WT1, NCALD, SYNPO, PRSS36, MYO16, PODXL
Mixed, incl. Slit diaphragm, and Chimaerin, SH2 domain: KIRREL1, NPHS2, PPEF2, CHN2, SHROOM3, NPHS1, NCK1, WT1, NCALD, SYNPO, MYO16, PODXL
Slit diaphragm, and Cytoplasmic protein NCK: KIRREL1, NPHS2, NPHS1, NCK1, WT1, PODXL
Mixed, incl. Chimaerin, SH2 domain, and Serine/threonine-protein phosphatase with EF-hands: PPEF2, CHN2, SHROOM3, NCALD, MYO16
Hrd1p ubiquitin ligase ERAD-L complex: SEL1L, OS9, DERL2, SYVN1, DERL3
Mixed, incl. Ribosome receptor lysine/proline rich, and SAM/SH3 domain-containing: DEF8, RRBP1, RIN3, CD2AP, TREML2, CASS4, SAMSN1, PRSS36
Mixed, incl. DNA catabolic process, endonucleolytic, and G protein-coupled receptor 3/6/12 orphan: TMEM150B, LRRC61, GPR12, FAM189A2, BLK, ANKRD22, DNASE2B, CDK18, ARHGAP9, DNASE1L1, ANKS1A, ZNF831, SOWAHA
Mixed, incl. G protein-coupled receptor 3/6/12 orphan, and Positive regulation of dendritic cell apoptotic process: TMEM150B, LRRC61, GPR12, BLK, ANKRD22, ARHGAP9, ZNF831
Mixed, incl. Deoxyribonuclease II, and Ankyrin repeat and SAM domain-containing protein 1, SAM repeat 2: FAM189A2, DNASE2B, CDK18, DNASE1L1, ANKS1A, SOWAHA
Mixed, incl. Hyaluronan metabolic process, and Link domain: LYVE1, LOC100533977, HYAL2, STAB2, CSTA, ITIH1, ITIH3, HYAL4, TNFAIP6, LOC493739, CD1H11orf58, HAS2, CEMIP2, CDC37L1, HYAL3, HAS3, HAS1, ITIH2, DUSP23, C19orf85, PTX3, KALRN, VCAN, SPP2, NCAN, LOC109496317
Hyaluronan metabolic process, and Link domain: LYVE1, HYAL2, STAB2, ITIH1, ITIH3, HYAL4, TNFAIP6, HAS2, CEMIP2, CDC37L1, HYAL3, HAS3, HAS1, ITIH2, PTX3, KALRN, VCAN, SPP2
Hyaluronan metabolic process, and (1->3)-beta-D-glucan binding: HYAL4, TNFAIP6, HAS2, CEMIP2, HYAL3, HAS3, HAS1, ITIH2, PTX3, KALRN, VCAN
Hyaluronan synthase activity, and Hyalurononglucosaminidase activity: HYAL4, CEMIP2, HAS3, HAS1, ITIH2, VCAN
